EMBL GEMs Nitrosospira briensis Nsp8: Vitamins and Cofactor Biosynthesis
Organism: Nitrosospira briensis Nsp8
4 reactions and 3 genes.
The model file names no subsystems; reactions are grouped by the subsystem or pathway that their identifiers have in BiGG, VMH, KEGG or MetaCyc, so a group may be only a fragment of its pathway.

1. Hydroxymethylpyrimidine kinase (CTP)
   4-Amino-5-hydroxymethyl-2-methylpyrimidine + CTP -> 4-Amino-2-methyl-5-phosphomethylpyrimidine + CDP + H+  (cytosol)
   Genes: WP_074796583.1

2. Hydroxymethylpyrimidine kinase (GTP)
   4-Amino-5-hydroxymethyl-2-methylpyrimidine + GTP -> 4-Amino-2-methyl-5-phosphomethylpyrimidine + GDP + H+  (cytosol)
   Genes: WP_074796583.1

3. 2C-methyl-D-erythritol 2,4 cyclodiphosphate dehydratase
   2-C-methyl-D-erythritol 2,4-cyclodiphosphate + H+ + Ferredoxin (reduced form 4:2) -> 1-hydroxy-2-methyl-2-(E)-butenyl 4-diphosphate + H2O + Ferredoxin (oxidized form 4:2)  (cytosol)
   Genes: WP_074798546.1

4. Phosphopantothenate-cysteine ligase, EC 6.3.2.5
   D-4'-Phosphopantothenate + CTP + L-Cysteine -> N-((R)-4-Phosphopantothenoyl)-L-cysteine + CDP + H+ + Phosphate  (cytosol)
   Genes: WP_083396778.1